Metabolic network seed_Seed85962_1 of Helicobacter pylori (strain ATCC 700392 / 26695) (Campylobacter pylori): one group of reactions.

- Ferrocytochrome-c:oxygen oxidoreductase (rxn00058): 4 Cytochrome c3 + 2 H2O <=> 4 Cytochrome c2 + O2 [cytoplasm]. Genes: peg.141 and peg.142 and peg.143 and peg.144
- inosine-5'-phosphate:NADP+ oxidoreductase (aminating) (rxn00837): GMP + NADPH + 2 H(+) => IMP + NADP(+) + NH4(+) [cytoplasm]. Genes: peg.845

Group: Oxidoreductases: acting on other nitrogenous compounds as donors (EC 1.7)
